Gut microbiome atlas model msp_1378: Glycerolipid metabolism
Organism: unclassified Oscillibacter (metagenomic species pangenome msp_1378)
11 reactions.
The model file names no subsystems; reactions are grouped by the subsystem or pathway that their identifiers have in BiGG, VMH, KEGG or MetaCyc, so a group may be only a fragment of its pathway.

reaction | equation | compartment | EC | gene rule | PMID
rxn00763: Glycerol:NAD+ oxidoreductase | NADH + H+ + D-Glyceraldehyde -> NAD + Glycerol | cytosol | 1.1.1.1, 1.1.1.2, 1.1.1.21, 1.1.1.72 | - | -
rxn00615: ATP:glycerol 3-phosphotransferase | ATP + Glycerol -> ADP + Glycerol-3-phosphate | cytosol | 2.7.1.30 | - | -
rxn05901: acyl-CoA:sn-glycerol-3-phosphate 1-O-acyltransferase | Glycerol-3-phosphate + Acyl-CoA -> CoA + 1-Acyl-sn-glycerol 3-phosphate | cytosol | 2.3.1.15 | - | -
rxn06140: 1-acylglycerol-3-phosphate O-acyltransferase | 1-Acyl-sn-glycerol 3-phosphate + Acyl-CoA -> CoA + 1,2-diacyl-sn-glycerol 3-phosphate | cytosol | 2.3.1.51 | - | -
rxn00765: Glycerol:NADP+ oxidoreductase | NADPH + H+ + D-Glyceraldehyde -> NADP + Glycerol | cytosol | 1.1.1.1, 1.1.1.2, 1.1.1.21, 1.1.1.72 | - | -
rxn00983: Glycerol-ester acylhydrolase | H2O + Glyceride -> Carboxylic acid + H+ + Glycerol | cytosol | 3.1.1.23, 3.1.1.79 | - | -
rxn01286: D-Glyceraldehyde:NAD+ oxidoreductase | H2O + NAD + D-Glyceraldehyde -> NADH + 2 H+ + Glycerate | cytosol | 1.2.1.3 | - | -
rxn06139: ATP:1,2-diacylglycerol 3-phosphotransferase | ATP + 1,2-Diacyl-sn-glycerol -> ADP + 1,2-diacyl-sn-glycerol 3-phosphate | cytosol | 2.7.1.107 | - | -
rxn06219: UDPglucose:1,2-diacylglycerol 3-D-glucosyltransferase | UDP-glucose + 1,2-Diacyl-sn-glycerol <-> UDP + Glcbeta1->3acyl2Gro | cytosol | 2.4.1.157 | - | -
rxn06671: Diglucosyl diacylglycerol synthase | UDP-glucose + Glcbeta1->3acyl2Gro <-> UDP + Diglucosyl-diacylglycerol | cytosol | 2.4.1.- | - | -
rxn07172: UDP-sulfoquinovose:diacylglycerol alpha-D-sulfoquinovosyltransferase | UDP-6-sulfoquinovose + 1,2-Diacyl-sn-glycerol <-> UDP + SQDG | cytosol | 2.4.1.- | - | -